A KEGG organism pathway
Organism: Candidatus Ruthia endofausta (Prokaryotes > Bacteria > other Gammaproteobacteria > Ruthturnera)
The steps and any description are KEGG's general ones. This genome's genes are matched to them by orthology.

Reaction sequence 1
(1) 5-Phospho-alpha-D-ribose 1-diphosphate + L-Glutamine => 5-Phosphoribosylamine. 5-Phosphoribosylamine + Diphosphate + L-Glutamate <=> L-Glutamine + 5-Phospho-alpha-D-ribose 1-diphosphate + H2O (R01072, EC 2.4.2.14). Catalysed by amidophosphoribosyltransferase: purF (HUE58_05130).
(2) 5-Phosphoribosylamine => 5'-Phosphoribosylglycinamide. ATP + 5-Phosphoribosylamine + Glycine <=> ADP + Orthophosphate + 5'-Phosphoribosylglycinamide (R04144, EC 6.3.4.13). Catalysed by phosphoribosylamine---glycine ligase: purD (HUE58_06020).
(3) 5'-Phosphoribosylglycinamide => 5'-Phosphoribosyl-N-formylglycinamide. 10-Formyltetrahydrofolate + 5'-Phosphoribosylglycinamide <=> Tetrahydrofolate + 5'-Phosphoribosyl-N-formylglycinamide (R04325, EC 2.1.2.2). Catalysed by phosphoribosylglycinamide formyltransferase 1: purN (HUE58_00745).
(4) 5'-Phosphoribosyl-N-formylglycinamide => 2-(Formamido)-N1-(5'-phosphoribosyl)acetamidine. ATP + 5'-Phosphoribosyl-N-formylglycinamide + L-Glutamine + H2O <=> ADP + Orthophosphate + 2-(Formamido)-N1-(5'-phosphoribosyl)acetamidine + L-Glutamate (R04463, EC 6.3.5.3). Catalysed by phosphoribosylformylglycinamidine synthase: purL (HUE58_01445).
(5) 2-(Formamido)-N1-(5'-phosphoribosyl)acetamidine => Aminoimidazole ribotide. ATP + 2-(Formamido)-N1-(5'-phosphoribosyl)acetamidine <=> ADP + Orthophosphate + Aminoimidazole ribotide (R04208, EC 6.3.3.1). Catalysed by phosphoribosylformylglycinamidine cyclo-ligase: purM (HUE58_00750).
(6) Aminoimidazole ribotide => 5-Carboxyamino-1-(5-phospho-D-ribosyl)imidazole. ATP + Aminoimidazole ribotide + HCO3- <=> ADP + Orthophosphate + 5-Carboxyamino-1-(5-phospho-D-ribosyl)imidazole (R07404, EC 6.3.4.18). Catalysed by 5-(carboxyamino)imidazole ribonucleotide synthase: HUE58_04185.
(7) 5-Carboxyamino-1-(5-phospho-D-ribosyl)imidazole <=> 1-(5-Phospho-D-ribosyl)-5-amino-4-imidazolecarboxylate (R07405, EC 5.4.99.18). Catalysed by 5-(carboxyamino)imidazole ribonucleotide mutase: purE (HUE58_04180).
(8) 1-(5-Phospho-D-ribosyl)-5-amino-4-imidazolecarboxylate <=> 1-(5'-Phosphoribosyl)-5-amino-4-(N-succinocarboxamide)-imidazole. ATP + 1-(5-Phospho-D-ribosyl)-5-amino-4-imidazolecarboxylate + L-Aspartate <=> ADP + Orthophosphate + 1-(5'-Phosphoribosyl)-5-amino-4-(N-succinocarboxamide)-imidazole (R04591, EC 6.3.2.6). Catalysed by phosphoribosylaminoimidazole-succinocarboxamide synthase: HUE58_05750.
(9) 1-(5'-Phosphoribosyl)-5-amino-4-(N-succinocarboxamide)-imidazole <=> 1-(5'-Phosphoribosyl)-5-amino-4-imidazolecarboxamide. 1-(5'-Phosphoribosyl)-5-amino-4-(N-succinocarboxamide)-imidazole <=> Fumarate + 1-(5'-Phosphoribosyl)-5-amino-4-imidazolecarboxamide (R04559, EC 4.3.2.2). Catalysed by adenylosuccinate lyase: purB (HUE58_05050).
(10) 1-(5'-Phosphoribosyl)-5-amino-4-imidazolecarboxamide => 1-(5'-Phosphoribosyl)-5-formamido-4-imidazolecarboxamide. 10-Formyltetrahydrofolate + 1-(5'-Phosphoribosyl)-5-amino-4-imidazolecarboxamide <=> Tetrahydrofolate + 1-(5'-Phosphoribosyl)-5-formamido-4-imidazolecarboxamide (R04560, EC 2.1.2.3). Catalysed by phosphoribosylaminoimidazolecarboxamide formyltransferase / IMP cyclohydrolase: purH (HUE58_04855).
(11) 1-(5'-Phosphoribosyl)-5-formamido-4-imidazolecarboxamide <=> IMP. IMP + H2O <=> 1-(5'-Phosphoribosyl)-5-formamido-4-imidazolecarboxamide (R01127, EC 3.5.4.10). Catalysed by phosphoribosylaminoimidazolecarboxamide formyltransferase / IMP cyclohydrolase: purH.

Reaction sequence 2
(1) IMP => Xanthosine 5'-phosphate. IMP + NAD+ + H2O <=> Xanthosine 5'-phosphate + NADH + H+ (R01130, EC 1.1.1.205). Catalysed by IMP dehydrogenase: guaB (HUE58_01970).
(2) Xanthosine 5'-phosphate => GMP. ATP + Xanthosine 5'-phosphate + Ammonia <=> AMP + Diphosphate + GMP (R01230, EC 6.3.5.2). Catalysed by GMP synthase (glutamine-hydrolysing): guaA (HUE58_04570). Alternatively: ATP + Xanthosine 5'-phosphate + L-Glutamine + H2O <=> AMP + Diphosphate + GMP + L-Glutamate (R01231, EC 6.3.5.2). Catalysed by GMP synthase (glutamine-hydrolysing): guaA.
(3) GMP <=> GDP. ATP + GMP <=> ADP + GDP (R00332, EC 2.7.4.8). Catalysed by guanylate kinase: gmk (HUE58_02605).
(4) GDP <=> GTP. ATP + GDP <=> ADP + GTP (R00330, EC 2.7.4.6). Catalysed by nucleoside-diphosphate kinase: ndk (HUE58_01380).

Reaction sequence 3
(1) IMP => N6-(1,2-Dicarboxyethyl)-AMP. GTP + IMP + L-Aspartate <=> GDP + Orthophosphate + N6-(1,2-Dicarboxyethyl)-AMP (R01135, EC 6.3.4.4). Catalysed by adenylosuccinate synthase: HUE58_02420.
(2) N6-(1,2-Dicarboxyethyl)-AMP => AMP. N6-(1,2-Dicarboxyethyl)-AMP <=> Fumarate + AMP (R01083, EC 4.3.2.2). Catalysed by adenylosuccinate lyase: purB.
(3) AMP <=> ADP. ATP + AMP <=> 2 ADP (R00127, EC 2.7.4.3). Catalysed by adenylate kinase: adk (HUE58_06225).
(4) ADP <=> ATP. ATP + NDP <=> ADP + Nucleoside triphosphate (R00331, EC 2.7.4.6). Catalysed by nucleoside-diphosphate kinase: ndk.

Reaction sequence 4
(1) ADP => dADP. dADP + Thioredoxin disulfide + H2O <=> Thioredoxin + ADP (R02017, EC 1.17.4.1). Catalysed by ribonucleoside-diphosphate reductase alpha chain: nrdA (HUE58_02355); ribonucleoside-diphosphate reductase beta chain: nrdB (HUE58_02360).
(2) dADP <=> dATP. ATP + dADP <=> ADP + dATP (R01137, EC 2.7.4.6). Catalysed by nucleoside-diphosphate kinase: ndk.
(3) New starting compound: GDP => dGDP. dGDP + Thioredoxin disulfide + H2O <=> GDP + Thioredoxin (R02019, EC 1.17.4.1). Catalysed by ribonucleoside-diphosphate reductase alpha chain: nrdA; ribonucleoside-diphosphate reductase beta chain: nrdB.
(4) dGDP <=> dGTP. ATP + dGDP <=> ADP + dGTP (R01857, EC 2.7.4.6). Catalysed by nucleoside-diphosphate kinase: ndk.
(5) New starting compound: CDP => dCDP. dCDP + Thioredoxin disulfide + H2O <=> Thioredoxin + CDP (R02024, EC 1.17.4.1). Catalysed by ribonucleoside-diphosphate reductase alpha chain: nrdA; ribonucleoside-diphosphate reductase beta chain: nrdB.
(6) dCDP => dCTP. ATP + dCDP <=> ADP + dCTP (R02326, EC 2.7.4.6). Catalysed by nucleoside-diphosphate kinase: ndk.
(7) New starting compound: UDP => dUDP. dUDP + Thioredoxin disulfide + H2O <=> Thioredoxin + UDP (R02018, EC 1.17.4.1). Catalysed by ribonucleoside-diphosphate reductase alpha chain: nrdA; ribonucleoside-diphosphate reductase beta chain: nrdB.
(8) dUDP => dUTP. ATP + dUDP <=> ADP + dUTP (R02331, EC 2.7.4.6). Catalysed by nucleoside-diphosphate kinase: ndk.

Further reactions
* IMP => Inosine. IMP + H2O <=> Inosine + Orthophosphate (R01126, EC 3.1.3.5, 3.1.3.-). Catalysed by 5'-nucleotidase: HUE58_03290; 5'/3'-nucleotidase: surE (HUE58_04550); GMP/IMP 5'-nucleotidase: HUE58_06270.
* AMP => Adenosine. AMP + H2O <=> Adenosine + Orthophosphate (R00183, EC 3.1.3.5). Catalysed by 5'-nucleotidase: HUE58_03290; 5'/3'-nucleotidase: surE.
* GMP => Guanosine. GMP + H2O <=> Guanosine + Orthophosphate (R01227, EC 3.1.3.5, 3.1.3.-). Catalysed by 5'-nucleotidase: HUE58_03290; 5'/3'-nucleotidase: surE; GMP/IMP 5'-nucleotidase: HUE58_06270.
* D-Ribose 5-phosphate => 5-Phospho-alpha-D-ribose 1-diphosphate. ATP + D-Ribose 5-phosphate <=> AMP + 5-Phospho-alpha-D-ribose 1-diphosphate (R01049, EC 2.7.6.1). Catalysed by ribose-phosphate pyrophosphokinase: HUE58_06365.
* dAMP <=> dADP. ATP + dAMP <=> ADP + dADP (R01547, EC 2.7.4.3). Catalysed by adenylate kinase: adk.
* dAMP <=> Deoxyadenosine. dAMP + H2O <=> Deoxyadenosine + Orthophosphate (R02088, EC 3.1.3.5). Catalysed by 5'-nucleotidase: HUE58_03290; 5'/3'-nucleotidase: surE.
* Adenosine <=> AMP. ATP + Adenosine <=> ADP + AMP (R00185, EC 2.7.1.20). Catalysed by adenosine kinase: HUE58_05290.
* Xanthosine 5'-phosphate => Xanthosine. Xanthosine 5'-phosphate + H2O <=> Xanthosine + Orthophosphate (R02719, EC 3.1.3.5). Catalysed by 5'-nucleotidase: HUE58_03290; 5'/3'-nucleotidase: surE.
* P1,P4-Bis(5'-adenosyl)tetraphosphate => ADP. P1,P4-Bis(5'-adenosyl)tetraphosphate + H2O <=> 2 ADP (R00125, EC 3.6.1.41). Catalysed by bis(5'-nucleosyl)-tetraphosphatase (symmetrical): HUE58_02555.
* 3',5'-Cyclic AMP => AMP. 3',5'-Cyclic AMP + H2O <=> AMP (R00191, EC 3.1.4.53). Catalysed by 3',5'-cyclic-AMP phosphodiesterase: HUE58_03280.
* dGMP <=> Deoxyguanosine. dGMP + H2O <=> Deoxyguanosine + Orthophosphate (R01968, EC 3.1.3.5). Catalysed by 5'-nucleotidase: HUE58_03290; 5'/3'-nucleotidase: surE.
* dGMP <=> dGDP. ATP + dGMP <=> ADP + dGDP (R02090, EC 2.7.4.8). Catalysed by guanylate kinase: gmk.
* N6-Succino-2-amino-2'-deoxyadenylate => dZMP. N6-Succino-2-amino-2'-deoxyadenylate <=> dZMP + Fumarate (R12851, EC 4.3.2.2). Catalysed by adenylosuccinate lyase: purB.
* dZMP => dZDP. dZMP + ATP <=> dZDP + ADP (R12852, EC 2.7.4.8). Catalysed by guanylate kinase: gmk.
* dZDP => dZTP. dZDP + ATP <=> dZTP + ADP (R12853, EC 2.7.4.6). Catalysed by nucleoside-diphosphate kinase: ndk.
* GTP => Guanosine 3'-diphosphate 5'-triphosphate. ATP + GTP <=> AMP + Guanosine 3'-diphosphate 5'-triphosphate (R00429, EC 2.7.6.5). Catalysed by GTP diphosphokinase / guanosine-3',5'-bis(diphosphate) 3'-diphosphatase: HUE58_02295.
* Guanosine 3',5'-bis(diphosphate) <=> GDP. Guanosine 3',5'-bis(diphosphate) + H2O <=> GDP + Diphosphate (R00336, EC 3.1.7.2). Catalysed by GTP diphosphokinase / guanosine-3',5'-bis(diphosphate) 3'-diphosphatase: HUE58_02295.
* IDP <=> ITP. ATP + IDP <=> ADP + ITP (R00722, EC 2.7.4.6). Catalysed by nucleoside-diphosphate kinase: ndk.
* ADP-ribose => D-Ribose 5-phosphate. ADP-ribose + H2O <=> AMP + D-Ribose 5-phosphate (R01054, EC 3.6.1.-). Catalysed by ADP compounds hydrolase: nudE (HUE58_06315).
* alpha-D-Ribose 1-phosphate <=> D-Ribose 5-phosphate (R01057, EC 5.4.2.2). Catalysed by phosphomannomutase / phosphoglucomutase: HUE58_01865.
* dIDP <=> dITP. ATP + dIDP <=> ADP + dITP (R03530, EC 2.7.4.6). Catalysed by nucleoside-diphosphate kinase: ndk.
* 3'-AMP => Adenosine. 3'-AMP + H2O <=> Adenosine + Orthophosphate (R01562, EC 3.1.3.6). Catalysed by 5'/3'-nucleotidase: surE.
* Guanosine 3'-phosphate => Guanosine. Guanosine 3'-phosphate + H2O <=> Guanosine + Orthophosphate (R02148, EC 3.1.3.6). Catalysed by 5'/3'-nucleotidase: surE.
* Sulfate => Adenylyl sulfate. ATP + Sulfate <=> Diphosphate + Adenylyl sulfate (R00529, EC 2.7.7.4). Catalysed by sulfate adenylyltransferase: sat (HUE58_06180).

The pathway described above: Purine metabolism - Candidatus Ruthia endofausta
KEGG pathway reo00230
Class: Metabolism > Nucleotide metabolism

Modules complete in this genome
* De novo purine biosynthesis, PRPP + glutamine => IMP (M00048)
* Adenine ribonucleotide biosynthesis, IMP => ADP,ATP (M00049)
* Guanine ribonucleotide biosynthesis, IMP => GDP,GTP (M00050)
* Deoxyribonucleotide biosynthesis, ADP/GDP/CDP/UDP => dATP/dGTP/dCTP/dUTP (M00053)
* PRPP biosynthesis, ribose-5P => PRPP (M00005)
